Cobalamine/B12 biosynthesis in Oceanithermus profundus DSM 14977

Genome GCF_000183745.1 (Deinococcota); 8 of 24 orthologous groups present.

- CobB, Cobyrinic acid a,c-diamide synthase (COG1797; EC 6.3.5.9;EC6.3.5.11): OCEPR_RS01970 (WP_013457029.1, 443 aa)
  hydrogenobyrinate + 2 L-glutamine + 2 ATP + 2 H2O = hydrogenobyrinate a,c-diamide + 2 L-glutamate + 2 ADP + 2 phosphate + 2 H(+); cob(II)yrinate + 2 L-glutamine + 2 ATP + 2 H2O = cob(II)yrinate a,c diamide + 2 L-glutamate + 2 ADP + 2 phosphate + 2 H(+)
- BtuR, ATP:corrinoid adenosyltransferase (COG2109; EC 2.5.1.17): OCEPR_RS01960 (WP_013457027.1, 180 aa)
  (1) 2 cob(II)alamin + reduced [electron-transfer flavoprotein] + 2 ATP = 2 adenosylcob(III)alamin + 2 triphosphate + oxidized [electron-transfer flavoprotein] + 3 H(+). (2) 2 cob(II)yrinate a,c diamide + reduced [electron-transfer flavoprotein] + 2 ATP = 2 adenosylcob(III)yrinate a,c-diamide + 2 triphosphate + oxidized [electron-transfer flavoprotein] + 3 H(+)
- PduO, Cob(II)alamin adenosyltransferase (COG2096; EC 2.5.1.17): OCEPR_RS07720 (WP_013458152.1, 190 aa)
  (1) 2 cob(II)alamin + reduced [electron-transfer flavoprotein] + 2 ATP = 2 adenosylcob(III)alamin + 2 triphosphate + oxidized [electron-transfer flavoprotein] + 3 H(+). (2) 2 cob(II)yrinate a,c diamide + reduced [electron-transfer flavoprotein] + 2 ATP = 2 adenosylcob(III)yrinate a,c-diamide + 2 triphosphate + oxidized [electron-transfer flavoprotein] + 3 H(+)
- CobQ, Cobyric acid synthase (COG1492; EC 6.3.5.10): OCEPR_RS01995 (WP_013457034.1, 660 aa)
  adenosylcob(III)yrinate a,c-diamide + 4 L-glutamine + 4 ATP + 4 H2O = adenosylcob(III)yrate + 4 L-glutamate + 4 ADP + 4 phosphate + 4 H(+)
- CbiB, Cobalamin biosynthesis protein CobD/CbiB (COG1270; EC 6.3.1.10): OCEPR_RS01975 (WP_013457030.1, 289 aa)
  (1) (R)-1-aminopropan-2-yl phosphate + adenosylcob(III)yrate + ATP = adenosylcob(III)inamide phosphate + ADP + phosphate + H(+). (2) (R)-1-aminopropan-2-ol + adenosylcob(III)yrate + ATP = adenosylcob(III)inamide + ADP + phosphate + H(+)
- CobU, Adenosyl cobinamide kinase/adenosyl cobinamide phosphate guanylyltransferase (COG2087; EC 2.7.7.62;EC 2.7.1.156): OCEPR_RS01995 (WP_013457034.1, 660 aa)
  adenosylcob(III)inamide phosphate + GTP + H(+) = adenosylcob(III)inamide-GDP + diphosphate; (1) adenosylcob(III)inamide + GTP = adenosylcob(III)inamide phosphate + GDP + H(+). (2) adenosylcob(III)inamide + ATP = adenosylcob(III)inamide phosphate + ADP + H(+)
- CobS, Cobalamin synthase CobS (adenosylcobinamide-GDP ribazoletransferase) (COG0368; EC 2.7.8.26): OCEPR_RS02060 (WP_013457047.1, 242 aa)
  (1) alpha-ribazole + adenosylcob(III)inamide-GDP = adenosylcob(III)alamin + GMP + H(+). (2) alpha-ribazole 5'-phosphate + adenosylcob(III)inamide-GDP = adenosylcob(III)alamin 5'-phosphate + GMP + H(+)
- CobT, NaMN:DMB phosphoribosyltransferase (COG2038; EC 2.4.2.21): OCEPR_RS02055 (WP_013457046.1, 349 aa)
  5,6-dimethylbenzimidazole + nicotinate beta-D-ribonucleotide = alpha-ribazole 5'-phosphate + nicotinate + H(+)
Not found in this genome: CysG (COG0007), CobF (COG2243), CobJ (COG1010), CobM (COG2875), CobK (COG2099), CobL (COG2241), CobL (COG2242), CobH (COG2082), CobN (COG1429), CobT2 (COG4547), CobY (COG2266), CbiK (COG4822), SirB (COG2138), CbiG (COG2073), CbiD (COG1903), CbiZ (COG1865)
